Biotin biosynthesis in Aminomonas paucivorans DSM 12260

Genome GCF_000165795.1 (Synergistota); 6 of 8 orthologous groups present.

- UbiE, Ubiquinone/menaquinone biosynthesis C-methylase UbiE/MenG (COG2226): APAU_RS03050 (WP_006300207.1, 208 aa), APAU_RS10050 (WP_156789575.1, 216 aa), APAU_RS12180 (WP_006302064.1, 281 aa), APAU_RS12215 (WP_006302071.1, 193 aa), APAU_RS12465 (WP_006300229.1, 422 aa)
- BioF, 7-keto-8-aminopelargonate synthetase (COG0156; EC 2.3.1.47): APAU_RS02110 (WP_006300011.1, 391 aa)
  6-carboxyhexanoyl-[ACP] + L-alanine + H(+) = (8S)-8-amino-7-oxononanoate + holo-[ACP] + CO2
- BioA, Adenosylmethionine-8-amino-7-oxononanoate aminotransferase (COG0161; EC 2.6.1.62): APAU_RS01640 (WP_006299915.1, 450 aa)
  (8S)-8-amino-7-oxononanoate + S-adenosyl-L-methionine = S-adenosyl-4-methylsulfanyl-2-oxobutanoate + (7R,8S)-7,8-diammoniononanoate
- BioD, Dethiobiotin synthetase (COG0132; EC 6.3.3.3): APAU_RS01635 (WP_006299914.1, 247 aa)
  (7R,8S)-7,8-diammoniononanoate + CO2 + ATP = (4R,5S)-dethiobiotin + ADP + phosphate + 3 H(+)
- BioB, Biotin synthase (COG0502; EC 2.8.1.6): APAU_RS01630 (WP_006299913.1, 321 aa), APAU_RS03105 (WP_006300218.1, 342 aa)
  (4R,5S)-dethiobiotin + (sulfur carrier)-SH + 2 reduced [2Fe-2S]-[ferredoxin] + 2 S-adenosyl-L-methionine = (sulfur carrier)-H + biotin + 2 5'-deoxyadenosine + 2 L-methionine + 2 oxidized [2Fe-2S]-[ferredoxin]
- BirA2, Biotin-protein ligase (COG0340; EC 6.3.4.15): APAU_RS06220 (WP_006300876.1, 340 aa)
  biotin + L-lysyl-[protein] + ATP = N(6)-biotinyl-L-lysyl-[protein] + AMP + diphosphate + H(+)
Not found in this genome: CypX (COG2124), BioW (COG1424)
